(R,R)-butane-2,3-diol biosynthesis in Klebsiella pneumoniae subsp. pneumoniae MGH 78578

Class: Polyol metabolism. Proteins placed by automatic annotation (unreviewed entries).

Sub-pathway: (R,R)-butane-2,3-diol from pyruvate
Step 2 of 3: acetolactate decarboxylase (EC 4.1.1.5). Genes: KPN_02059 (A6TA66)
  (2S)-2-acetolactate + H(+) = (R)-acetoin + CO2 [RHEA:21580]
